Pathway: Tryptophan metabolism - Hetaerina americana (American ruby spot damselfly)
KEGG pathway hamr00380
Organism: Hetaerina americana (American ruby spot damselfly) (Eukaryotes > Animals > Insects > other Insecta)
Genes are placed on KEGG's reference pathway by orthology. The organism may not use every step.
Class: Metabolism > Amino acid metabolism

[Tryptophan metabolism, tryptophan => kynurenine => 2-aminomuconate (module M00038, partly present)]
1) L-Tryptophan => L-Formylkynurenine. L-Tryptophan + Oxygen <=> L-Formylkynurenine (R00678, EC 1.13.11.11). Catalysed by tryptophan 2,3-dioxygenase: v (139697813).
2) L-Formylkynurenine => L-Kynurenine. L-Formylkynurenine + H2O <=> Formate + L-Kynurenine (R01959, EC 3.5.1.9). Catalysed by arylformamidase: KFase (139689701).
3) L-Kynurenine => 3-Hydroxy-L-kynurenine. L-Kynurenine + Oxygen + NADPH + H+ <=> 3-Hydroxy-L-kynurenine + NADP+ + H2O (R01960, EC 1.14.13.9). Catalysed by kynurenine 3-monooxygenase: cn (139685641).
4) 3-Hydroxy-L-kynurenine => 3-Hydroxyanthranilate. 3-Hydroxy-L-kynurenine + H2O <=> 3-Hydroxyanthranilate + L-Alanine (R02668, EC 3.7.1.3). Catalysed by kynureninase: 139698299.
5) 3-Hydroxyanthranilate => 2-Amino-3-carboxymuconate semialdehyde. Reaction R02665. No gene is listed for this step.
6) 2-Amino-3-carboxymuconate semialdehyde => 2-Aminomuconate semialdehyde. Reaction R04323. No gene is listed for this step.
7) 2-Aminomuconate semialdehyde => 2-Aminomuconate. Reaction R03889. No gene is listed for this step.

[Melatonin biosynthesis, animals, tryptophan => serotonin => melatonin (module M00037, partly present)]
1) L-Tryptophan => 5-Hydroxy-L-tryptophan. Tetrahydrobiopterin + L-Tryptophan + Oxygen <=> 5-Hydroxy-L-tryptophan + Dihydrobiopterin + H2O (R01814, EC 1.14.16.4). Catalysed by tryptophan 5-monooxygenase: Trhn (139691951).
2) 5-Hydroxy-L-tryptophan => Serotonin. 5-Hydroxy-L-tryptophan <=> Serotonin + CO2 (R02701, EC 4.1.1.28). Catalysed by aromatic-L-amino-acid/L-tryptophan decarboxylase: Ddc (139685934), 139686870, 139693760.
3) Serotonin => N-Acetylserotonin. Reaction R02911. No gene is listed for this step.
4) N-Acetylserotonin => Melatonin. Reaction R03130. No gene is listed for this step.

[Further reactions]
  L-Tryptophan => Tryptamine. L-Tryptophan <=> Tryptamine + CO2 (R00685, EC 4.1.1.105, 4.1.1.28). Catalysed by aromatic-L-amino-acid/L-tryptophan decarboxylase: Ddc, 139686870, 139693760.
  3-Hydroxyanthranilate => Cinnavalininate. 2 3-Hydroxyanthranilate + 4 Oxygen <=> Cinnavalininate + 2 Superoxide + 2 Hydrogen peroxide + 2 H+ (R02670, EC 1.11.1.6). Catalysed by catalase: Cat (139692227).
  Indole-3-acetaldehyde => Indole-3-acetate. Indole-3-acetaldehyde + NAD+ + H2O <=> Indole-3-acetate + NADH + H+ (R02678, EC 1.2.1.3). Catalysed by aldehyde dehydrogenase (NAD+): 139688547, Aldh (139695028), 139700783, 139700902; aldehyde dehydrogenase family 9 member A1: 139691806; aldehyde dehydrogenase family 7 member A1: Aldh7A1 (139689533).
  L-Formylkynurenine => Formylanthranilate. L-Formylkynurenine + H2O <=> Formylanthranilate + L-Alanine (R03936, EC 3.7.1.3). Catalysed by kynureninase: 139698299.
  Formylanthranilate => Anthranilate. Formylanthranilate + H2O <=> Formate + Anthranilate (R00988, EC 3.5.1.9). Catalysed by arylformamidase: KFase.
  L-Kynurenine => Anthranilate. L-Kynurenine + H2O <=> Anthranilate + L-Alanine (R00987, EC 3.7.1.3). Catalysed by kynureninase: 139698299.
  L-Kynurenine => 4-(2-Aminophenyl)-2,4-dioxobutanoate. L-Kynurenine + 2-Oxoglutarate <=> 4-(2-Aminophenyl)-2,4-dioxobutanoate + L-Glutamate (R01956, EC 2.6.1.7). Catalysed by kynurenine---oxoglutarate transaminase / cysteine-S-conjugate beta-lyase / glutamine---phenylpyruvate transaminase: Kyat (139693525); kynurenine/2-aminoadipate aminotransferase: 139697716, 139697842.
  3-Hydroxy-L-kynurenine => 4-(2-Amino-3-hydroxyphenyl)-2,4-dioxobutanoate. 3-Hydroxy-L-kynurenine + 2-Oxoglutarate <=> 4-(2-Amino-3-hydroxyphenyl)-2,4-dioxobutanoate + L-Glutamate (R04171, EC 2.6.1.7). Catalysed by kynurenine---oxoglutarate transaminase / cysteine-S-conjugate beta-lyase / glutamine---phenylpyruvate transaminase: Kyat; kynurenine/2-aminoadipate aminotransferase: 139697716, 139697842.
  3-Hydroxykynurenamine => 4,8-Dihydroxyquinoline. 3-Hydroxykynurenamine + Oxygen <=> 4,8-Dihydroxyquinoline + Ammonia + Hydrogen peroxide (R04907, EC 1.4.3.4). Catalysed by monoamine oxidase: 139687339, 139688162.
  2-Oxoadipate => Glutaryl-CoA. 2-Oxoadipate + CoA + NAD+ <=> Glutaryl-CoA + CO2 + NADH + H+ (R01933, EC 1.2.1.-). Catalysed by dihydrolipoyl dehydrogenase: 139690165; 2-oxoglutarate dehydrogenase E2 component (dihydrolipoamide succinyltransferase): 139686208; 2-oxoadipate dehydrogenase E1 component: 139698954.
  Glutaryl-CoA => Crotonoyl-CoA. Glutaryl-CoA + Electron-transferring flavoprotein <=> Crotonoyl-CoA + Reduced electron-transferring flavoprotein + CO2 (R02488, EC 1.3.8.6). Catalysed by glutaryl-CoA dehydrogenase: 139689406.
  Crotonoyl-CoA => (S)-3-Hydroxybutanoyl-CoA. (S)-3-Hydroxybutanoyl-CoA <=> Crotonoyl-CoA + H2O (R03026, EC 4.2.1.17). Catalysed by enoyl-CoA hydratase: Echs1 (139690063); enoyl-CoA hydratase / long-chain 3-hydroxyacyl-CoA dehydrogenase: Mtpalpha (139696033).
  (S)-3-Hydroxybutanoyl-CoA => Acetoacetyl-CoA. (S)-3-Hydroxybutanoyl-CoA + NAD+ <=> Acetoacetyl-CoA + NADH + H+ (R01975, EC 1.1.1.35). Catalysed by 3-hydroxyacyl-CoA dehydrogenase: 139686982.
  Acetoacetyl-CoA => Acetyl-CoA. 2 Acetyl-CoA <=> CoA + Acetoacetyl-CoA (R00238, EC 2.3.1.9). Catalysed by acetyl-CoA C-acetyltransferase: Acat1 (139690500), Acat2 (139693630).
  5-Hydroxy-N-formylkynurenine => 5-Hydroxykynurenine. 5-Hydroxy-N-formylkynurenine + H2O <=> 5-Hydroxykynurenine + Formate (R04911, EC 3.5.1.9). Catalysed by arylformamidase: KFase.
  5-Hydroxykynurenine => 5-Hydroxykynurenamine. 5-Hydroxykynurenamine + CO2 <=> 5-Hydroxykynurenine (R04909, EC 4.1.1.28). Catalysed by aromatic-L-amino-acid/L-tryptophan decarboxylase: Ddc, 139686870, 139693760.
  5-Hydroxykynurenamine => 4,6-Dihydroxyquinoline. 5-Hydroxykynurenamine + H2O + Oxygen <=> 4,6-Dihydroxyquinoline + Ammonia + Hydrogen peroxide + H2O (R04908, EC 1.4.3.4). Catalysed by monoamine oxidase: 139687339, 139688162.
  Serotonin => 5-Hydroxyindoleacetaldehyde. Serotonin + H2O + Oxygen <=> 5-Hydroxyindoleacetaldehyde + Ammonia + Hydrogen peroxide (R02908, EC 1.4.3.4). Catalysed by monoamine oxidase: 139687339, 139688162.
  5-Hydroxyindoleacetaldehyde => 5-Hydroxyindoleacetate. 5-Hydroxyindoleacetaldehyde + NAD+ + H2O <=> 5-Hydroxyindoleacetate + H+ + NADH (R04903, EC 1.2.1.3). Catalysed by aldehyde dehydrogenase (NAD+): 139688547, Aldh, 139700783, 139700902; aldehyde dehydrogenase family 9 member A1: 139691806; aldehyde dehydrogenase family 7 member A1: Aldh7A1.
  Tryptamine => Indole-3-acetaldehyde. Tryptamine + H2O + Oxygen <=> Indole-3-acetaldehyde + Ammonia + Hydrogen peroxide (R02173, EC 1.4.3.4). Catalysed by monoamine oxidase: 139687339, 139688162.
